AMP biosynthesis via salvage pathway in Rickettsia argasii T170-B

Class: Purine metabolism. Proteins placed by automatic annotation (unreviewed entries).

Sub-pathway: AMP from ADP
Step 1 of 1: adenylate kinase (EC 2.7.4.3). Genes: adk (RAT170B_0739, A0A0F3RF10)
  AMP + ATP = 2 ADP [RHEA:12973]
